A KEGG organism pathway
Organism: Flavisolibacter ginsenosidimutans (Prokaryotes > Bacteria > Bacteroidota > Flavisolibacter)
Genes are placed on KEGG's reference pathway by orthology. The organism may not use every step.

[Reactions]
  L-Asparagine => L-Aspartate. L-Asparagine + H2O <=> L-Aspartate + Ammonia (R00485, EC 3.5.1.1). Catalysed by L-asparaginase: FSB75_13750.
  3-Cyano-L-alanine => gamma-Glutamyl-beta-cyanoalanine. 3-Cyano-L-alanine + L-Glutamate <=> gamma-Glutamyl-beta-cyanoalanine + H2O (R03970, EC 2.3.2.2). Catalysed by gamma-glutamyltranspeptidase / glutathione hydrolase: ggt (FSB75_06505).
  3-Aminopropiononitrile => gamma-Glutamyl-beta-aminopropiononitrile. 3-Aminopropiononitrile + L-Glutamate <=> gamma-Glutamyl-beta-aminopropiononitrile + H2O (R03971, EC 2.3.2.2). Catalysed by gamma-glutamyltranspeptidase / glutathione hydrolase: ggt.
  Dhurrin => (S)-4-Hydroxymandelonitrile. Dhurrin + H2O <=> (S)-4-Hydroxymandelonitrile + beta-D-Glucose (R10035, EC 3.2.1.21). Catalysed by beta-glucosidase: FSB75_09655, FSB75_10665, FSB75_10745, bglX (FSB75_20180); beta-glucosidase: FSB75_18480.
  Glycine <=> L-Serine. 5,10-Methylenetetrahydrofolate + Glycine + H2O <=> Tetrahydrofolate + L-Serine (R00945, EC 2.1.2.1). Catalysed by glycine hydroxymethyltransferase: FSB75_11035.
  Prunasin => Mandelonitrile. Prunasin + H2O <=> Mandelonitrile + D-Glucose (R02558, EC 3.2.1.21). Catalysed by beta-glucosidase: FSB75_09655, FSB75_10665, FSB75_10745, bglX; beta-glucosidase: FSB75_18480.
  Amygdalin => Prunasin. Prunasin + D-Glucose <=> Amygdalin + H2O (R02985, EC 3.2.1.21). Catalysed by beta-glucosidase: FSB75_09655, FSB75_10665, FSB75_10745, bglX; beta-glucosidase: FSB75_18480.
  Lotaustralin => (2R)-2-Hydroxy-2-methylbutanenitrile. Lotaustralin + H2O <=> (2R)-2-Hydroxy-2-methylbutanenitrile + beta-D-Glucose (R10039, EC 3.2.1.21). Catalysed by beta-glucosidase: FSB75_09655, FSB75_10665, FSB75_10745, bglX; beta-glucosidase: FSB75_18480.
  Linamarin => Acetone cyanohydrin. Linamarin + H2O <=> Acetone cyanohydrin + beta-D-Glucose (R10040, EC 3.2.1.21). Catalysed by beta-glucosidase: FSB75_09655, FSB75_10665, FSB75_10745, bglX; beta-glucosidase: FSB75_18480.

This pathway is Cyanoamino acid metabolism - Flavisolibacter ginsenosidimutans.
KEGG pathway fgg00460
Class: Metabolism > Metabolism of other amino acids
